Organism: Lotus japonicus
Source: MapMan bin assignment (MapMan store resource 543)

Genes assigned to this bin (1):
- lotjagi4g1v0348600

MapMan bin: Carbohydrate metabolism > gluconeogenesis > pyruvate orthophosphate dikinase activity > pyruvate orthophosphate dikinase
Identifier: 3.10.2.1
Parent bin: Carbohydrate metabolism > gluconeogenesis > pyruvate orthophosphate dikinase activity
